# beta-Alanine metabolism - Ferrimonas balearica
KEGG pathway fbl00410
Organism: Ferrimonas balearica (Prokaryotes > Bacteria > other Gammaproteobacteria > Ferrimonas)
Derived from the reference map by orthology, which does not show that the pathway is active here.
Class: Metabolism > Metabolism of other amino acids

## Reactions
  Propenoyl-CoA <=> 3-Hydroxypropionyl-CoA. 3-Hydroxypropionyl-CoA <=> Propenoyl-CoA + H2O (R03045, EC 4.2.1.17). Catalysed by 3-hydroxyacyl-CoA dehydrogenase / enoyl-CoA hydratase / 3-hydroxybutyryl-CoA epimerase: 3-hydroxyacyl-CoA dehydrogenase (Fbal_2630); 3-hydroxyacyl-CoA dehydrogenase / enoyl-CoA hydratase / 3-hydroxybutyryl-CoA epimerase / enoyl-CoA isomerase: Fbal_0012.
  3-Oxopropanoate => Acetyl-CoA. 3-Oxopropanoate + CoA + NAD+ <=> Acetyl-CoA + CO2 + NADH + H+ (R00705, EC 1.2.1.18, 1.2.1.27). Catalysed by malonate-semialdehyde dehydrogenase (acetylating) / methylmalonate-semialdehyde dehydrogenase: Fbal_1149, Fbal_1019.
  3-Oxopropanoate => Acetyl-CoA. 3-Oxopropanoate + CoA + NADP+ <=> Acetyl-CoA + CO2 + NADPH + H+ (R00706, EC 1.2.1.18). Catalysed by malonate-semialdehyde dehydrogenase (acetylating) / methylmalonate-semialdehyde dehydrogenase: Fbal_1149, Fbal_1019.
  3-Oxopropanoate <=> beta-Alanine. L-Alanine + 3-Oxopropanoate <=> Pyruvate + beta-Alanine (R00907, EC 2.6.1.18). Catalysed by beta-alanine--pyruvate transaminase: Fbal_1148.
  beta-Alanine => Pantothenate. ATP + (R)-Pantoate + beta-Alanine <=> AMP + Diphosphate + Pantothenate (R02473, EC 6.3.2.1). Catalysed by pantoate--beta-alanine ligase: Fbal_3216.
  L-Aspartate => beta-Alanine. L-Aspartate <=> beta-Alanine + CO2 (R00489, EC 4.1.1.11). Catalysed by aspartate 1-decarboxylase: Fbal_3217.
